Lipoprotein biosynthesis (N-acyl transfer) in Sphingopyxis witflariensis

Class: Protein modification. Proteins placed by automatic annotation (unreviewed entries).

Member: apolipoprotein N-acyltransferase (EC 2.3.1.269). Genes: lnt (CDQ91_08160, A0A246K0R7)
  N-terminal S-1,2-diacyl-sn-glyceryl-L-cysteinyl-[lipoprotein] + a glycerophospholipid = N-acyl-S-1,2-diacyl-sn-glyceryl-L-cysteinyl-[lipoprotein] + a 2-acyl-sn-glycero-3-phospholipid + H(+) [RHEA:48228]
